Cytoskeleton organisation > microfilament network > actin polymerisation > SCAR/WAVE ARP2/3-activating complex > component PIROGI
Capsicum annuum, MapMan bin assignment (PLAZA 5.0)

Identifier: 20.2.2.2.1
Parent bin: Cytoskeleton organisation > microfilament network > actin polymerisation > SCAR/WAVE ARP2/3-activating complex

Genes assigned to this bin (1):
- CAN.G61.7
